Pathway: Carbon fixation in photosynthetic organisms - Parapusillimonas sp. JC17
KEGG pathway pajc00710
Organism: Parapusillimonas sp. JC17 (Prokaryotes > Bacteria > Betaproteobacteria > Parapusillimonas)
Genes are placed on KEGG's reference pathway by orthology. The organism may not use every step.
Only part of this genome's gene assignments is listed here.
Class: Metabolism > Energy metabolism

[Reactions]
- 3-Phospho-D-glyceroyl phosphate => D-Glyceraldehyde 3-phosphate. D-Glyceraldehyde 3-phosphate + Orthophosphate + NAD+ <=> 3-Phospho-D-glyceroyl phosphate + NADH + H+ (R01061, EC 1.2.1.12). Catalysed by glyceraldehyde 3-phosphate dehydrogenase (phosphorylating): gap (ACSBPU_17205).
- D-Fructose 1,6-bisphosphate => D-Fructose 6-phosphate. D-Fructose 1,6-bisphosphate + H2O <=> D-Fructose 6-phosphate + Orthophosphate (R00762, EC 3.1.3.11). Catalysed by fructose-1,6-bisphosphatase I: ACSBPU_13695.
